EMBL GEMs Knoellia flava TL1: Glyoxylate Metabolism
Organism: Knoellia flava TL1
3 reactions and 1 gene.
The model file names no subsystems; reactions are grouped by the subsystem or pathway that their identifiers have in BiGG, VMH, KEGG or MetaCyc, so a group may be only a fragment of its pathway.

reaction | equation | compartment | EC | gene rule | PMID
GLXCL: Glyoxalate carboligase | 2 Glyoxylate + H+ → 2-Hydroxy-3-oxopropanoate + CO2 | cytosol | 4.1.1.47 | - | -
GLYCK: Glycerate kinase | ATP + (R)-Glycerate → 3-Phospho-D-glycerate + ADP + H+ | cytosol | 2.7.1.31 | WP_084100326.1 | -
GLYCLTDy: Glycolate dehydrogenase (NADP) | Glyoxylate + H+ + NADPH → Glycolate + NADP+ | cytosol | 1.1.1.79 | - | -